Glycerophospholipid metabolism in Shimia abyssi

Class: Membrane lipid metabolism. Proteins placed by automatic annotation (unreviewed entries).

Member: glycerol-3-phosphate dehydrogenase [NAD(P)(+)] (EC 1.1.1.94); glycerol-3-phosphate dehydrogenase (NAD(+)) (EC 1.1.1.8). Genes: gpsA (CLV88_1266, A0A2P8F048)
  sn-glycerol 3-phosphate + NAD(+) = dihydroxyacetone phosphate + NADH + H(+) [RHEA:11092]
  sn-glycerol 3-phosphate + NADP(+) = dihydroxyacetone phosphate + NADPH + H(+) [RHEA:11096]
